# Arginine biosynthesis - Candidatus Vidania fulgoroideorum
KEGG pathway vfg00220
Organism: Candidatus Vidania fulgoroideorum (Prokaryotes > Bacteria > Betaproteobacteria > Vidania)
Projected from a reference pathway through KEGG orthologs, so not all of it need apply to this organism.
Only part of this genome's gene assignments is listed here.
Class: Metabolism > Amino acid metabolism

## Arginine biosynthesis, ornithine => arginine (module M00844, complete in this genome)
(1) Carbamoyl phosphate + L-Ornithine => L-Citrulline. Carbamoyl phosphate + L-Ornithine <=> Orthophosphate + L-Citrulline (R01398, EC 2.1.3.3). Catalysed by ornithine carbamoyltransferase: C9I84_096.
(2) L-Citrulline + L-Aspartate => N-(L-Arginino)succinate. ATP + L-Citrulline + L-Aspartate <=> AMP + Diphosphate + N-(L-Arginino)succinate (R01954, EC 6.3.4.5). Catalysed by argininosuccinate synthase: C9I84_146.
(3) N-(L-Arginino)succinate => L-Arginine + Fumarate. N-(L-Arginino)succinate <=> Fumarate + L-Arginine (R01086, EC 4.3.2.1). Catalysed by argininosuccinate lyase: C9I84_050.

## Further reactions
L-Glutamine => Carbamoyl phosphate. 2 ATP + L-Glutamine + HCO3- + H2O <=> 2 ADP + Orthophosphate + L-Glutamate + Carbamoyl phosphate (R00575, EC 6.3.5.5). Catalysed by carbamoyl-phosphate synthase large subunit: C9I84_076; carbamoyl-phosphate synthase small subunit: C9I84_075.
L-Glutamine => Ammonia. L-Glutamine + H2O <=> L-Glutamate + Ammonia (R00256, EC 6.3.5.5). Catalysed by carbamoyl-phosphate synthase large subunit: C9I84_076; carbamoyl-phosphate synthase small subunit: C9I84_075.

## Modules complete in this genome
Arginine biosynthesis, ornithine => arginine (M00844)
